Organism: Mixta tenebrionis. Proteins placed by automatic annotation (unreviewed entries).

Sub-pathway: succinate from succinyl-CoA (ligase route)
Step 1 of 1: succinate--CoA ligase (ADP-forming) (EC 6.2.1.5); succinate--CoA ligase (GDP-forming) (EC 6.2.1.4). Genes: sucD (FKM52_14800, A0A506V6T2), sucC (FKM52_14805, A0A506V7V0)
  succinate + ATP + CoA = succinyl-CoA + ADP + phosphate [RHEA:17661]
  GTP + succinate + CoA = succinyl-CoA + GDP + phosphate [RHEA:22120]

Sub-pathway: fumarate from succinate (eukaryal route)
Step 1 of 1: succinate dehydrogenase (EC 1.3.5.1). Genes: sdhA (FKM52_14825, A0A506V630)
  a quinone + succinate = fumarate + a quinol [RHEA:40523]

Sub-pathway: (S)-malate from fumarate
Step 1 of 1: fumarate hydratase (EC 4.2.1.2). Genes: fumC (FKM52_00300, A0A506VFU1)
  (S)-malate = fumarate + H2O [RHEA:12460]

Sub-pathway: oxaloacetate from (S)-malate (quinone route)
Step 1 of 1: malate dehydrogenase (quinone) (EC 1.1.5.4). Genes: mqo (FKM52_11335, A0A506V8D4), mqo (FKM52_01205, A0A506VGI2)
  (S)-malate + a quinone = a quinol + oxaloacetate [RHEA:46012]

Sub-pathway: isocitrate from oxaloacetate
Step 1 of 2: citrate synthase (unknown stereospecificity) (EC 2.3.3.16); citrate (Si)-synthase (EC 2.3.3.1). Genes: FKM52_14840 (A0A506V704)
  oxaloacetate + acetyl-CoA + H2O = citrate + CoA + H(+) [RHEA:16845]
Step 2 of 2: aconitate hydratase (EC 4.2.1.3). Genes: acnA (FKM52_06820, A0A506VCJ3)
  citrate = D-threo-isocitrate [RHEA:10336]
Step 2 of 2: aconitate hydratase (EC 4.2.1.3); 2-methylisocitrate dehydratase (EC 4.2.1.99). Genes: FKM52_03840 (A0A506VCE2), acnB (FKM52_05115, A0A506VFS2)
  citrate = D-threo-isocitrate [RHEA:10336]
  (2S,3R)-3-hydroxybutane-1,2,3-tricarboxylate = 2-methyl-cis-aconitate + H2O [RHEA:17941]

Not placed at a step:
Other members. Genes: sdhD (FKM52_14830, A0A506V648)

Pathway: tricarboxylic acid cycle (carbohydrate metabolism) in Mixta tenebrionis.
